nizatidine pharmacodynamics pathway
Sus scrofa, Rat Genome Database Pathway Ontology annotations

The pathway of nizatidine-target interaction and of the biochemical or physiological responses to drug. The drug is a histamine H2 receptor specific antagonist used for the treatment of various acid disorders. Genetic variations can cause differences in the response of the organism to the drug.

Identifier: PW:0001906
Parent terms: is a nizatidine drug pathway
Evidence codes: ISO sequence orthology

Genes annotated directly: ISO from SMPDB (10):
- ATP4A (ATPase H+/K+ transporting subunit alpha)
- ATP4B (ATPase H+/K+ transporting subunit beta)
- CA1 (carbonic anhydrase 1)
- CCKBR (cholecystokinin B receptor)
- CHRM3 (cholinergic receptor muscarinic 3)
- CLIC2 (chloride intracellular channel 2)
- GAST (gastrin)
- HRH2 (histamine receptor H2)
- SLC26A3 (solute carrier family 26 member 3)
- SST (somatostatin)
